L-tryptophan biosynthesis in Rhizobium mesoamericanum STM3625

Class: Amino-acid biosynthesis. Proteins placed by automatic annotation (unreviewed entries).

Sub-pathway: L-tryptophan from chorismate
Step 1 of 5: anthranilate synthase (EC 4.1.3.27). Genes: trpE(G (BN77_3585, K0PXY7)
  chorismate + L-glutamine = anthranilate + pyruvate + L-glutamate + H(+) [RHEA:21732]
Step 2 of 5: anthranilate phosphoribosyltransferase (EC 2.4.2.18). Genes: trpD (BN77_2865, K0PVX1)
  N-(5-phospho-beta-D-ribosyl)anthranilate + diphosphate = 5-phospho-alpha-D-ribose 1-diphosphate + anthranilate [RHEA:11768]
Step 3 of 5: phosphoribosylanthranilate isomerase (EC 5.3.1.24). Genes: trpF (BN77_0846, K0PMZ7)
  N-(5-phospho-beta-D-ribosyl)anthranilate = 1-(2-carboxyphenylamino)-1-deoxy-D-ribulose 5-phosphate [RHEA:21540]
Step 4 of 5: indole-3-glycerol-phosphate synthase (EC 4.1.1.48). Genes: trpC (BN77_2866, K0PGV4)
  1-(2-carboxyphenylamino)-1-deoxy-D-ribulose 5-phosphate + H(+) = (1S,2R)-1-C-(indol-3-yl)glycerol 3-phosphate + CO2 + H2O [RHEA:23476]
Step 5 of 5: tryptophan synthase (EC 4.2.1.20). Genes: trpA (BN77_0848, K0PVQ3), trpB (BN77_0847, K0Q1E9)
  (1S,2R)-1-C-(indol-3-yl)glycerol 3-phosphate + L-serine = D-glyceraldehyde 3-phosphate + L-tryptophan + H2O [RHEA:10532]
